# RNA biosynthesis > transcriptional activation > C2C2 superfamily

Organism: Galdieria sulphuraria
Source: MapMan bin assignment (Mercator4 X4, Ensembl Plants 39)

RNA biosynthesis > transcriptional activation > C2C2 superfamily > GATA transcription factor (3):
Gasu_33690, Gasu_39610, Gasu_02460

Identifier: 15.7.1
Parent bin: RNA biosynthesis > transcriptional activation
Child terms with annotated genes: RNA biosynthesis > transcriptional activation > C2C2 superfamily > GATA transcription factor (3)
